# Ribosome - Paracoccus qomolangmaensis
KEGG pathway pqo03010
Organism: Paracoccus qomolangmaensis (Prokaryotes > Bacteria > Alphaproteobacteria > Paracoccus)
Genes are placed on KEGG's reference pathway by orthology. The organism may not use every step.
Only part of this genome's gene assignments is listed here.
Class: Genetic Information Processing > Translation

Genes:
rplK (PXD02_03655): large subunit ribosomal protein L11 [K02867]
rplN (PXD02_03770): large subunit ribosomal protein L14 [K02874]
rplP (PXD02_03755): large subunit ribosomal protein L16 [K02878]
rplR (PXD02_03800): large subunit ribosomal protein L18 [K02881]
rplX (PXD02_03775): large subunit ribosomal protein L24 [K02895]
rpmB (PXD02_03250): large subunit ribosomal protein L28 [K02902]
rpmE (PXD02_12955): large subunit ribosomal protein L31 [K02909]
rpmG (PXD02_04485): large subunit ribosomal protein L33 [K02913]
ykgO (PXD02_14700): large subunit ribosomal protein L36 [K02919]
rpsA (PXD02_07080): small subunit ribosomal protein S1 [K02945]
rpsL (PXD02_03695): small subunit ribosomal protein S12 [K02950]
rpsN (PXD02_03785): small subunit ribosomal protein S14 [K02954]
rpsS (PXD02_03740): small subunit ribosomal protein S19 [K02965]
rpsB (PXD02_08620): small subunit ribosomal protein S2 [K02967]
rpsF (PXD02_02985): small subunit ribosomal protein S6 [K02990]
rpsG (PXD02_03700): small subunit ribosomal protein S7 [K02992]
rpsH (PXD02_03790): small subunit ribosomal protein S8 [K02994]
rpsI (PXD02_12785): small subunit ribosomal protein S9 [K02996]
